Pentose and glucuronate interconversions - Rhodococcus qingshengii
KEGG pathway rqi00040
Organism: Rhodococcus qingshengii (Prokaryotes > Bacteria > Actinomycetota > Rhodococcus)
Derived from the reference map by orthology, which does not show that the pathway is active here.
Class: Metabolism > Carbohydrate metabolism

Reactions:
  UDP-glucose <=> UDP-glucuronate. UDP-glucose + H2O + 2 NAD+ <=> UDP-glucuronate + 2 NADH + 2 H+ (R00286, EC 1.1.1.22). Catalysed by UDPglucose 6-dehydrogenase: C1M55_06655, C1M55_06715, C1M55_06730.
  Xylitol <=> D-Xylulose. Xylitol + NAD+ <=> D-Xylulose + NADH + H+ (R01896, EC 1.1.1.14). Catalysed by L-iditol 2-dehydrogenase: C1M55_18180.
  D-Xylulose <=> D-Xylulose 5-phosphate. ATP + D-Xylulose <=> ADP + D-Xylulose 5-phosphate (R01639, EC 2.7.1.17). Catalysed by xylulokinase: xylB (C1M55_22535).
  D-Glucose 1-phosphate => UDP-glucose. UTP + D-Glucose 1-phosphate <=> Diphosphate + UDP-glucose (R00289, EC 2.7.7.9). Catalysed by UTP--glucose-1-phosphate uridylyltransferase: C1M55_06585, C1M55_22115.
  2,5-Dioxopentanoate => 2-Oxoglutarate. 2,5-Dioxopentanoate + NAD+ + H2O <=> 2-Oxoglutarate + NADH + H+ (R11768, EC 1.2.1.-). Catalysed by alpha-ketoglutaric semialdehyde dehydrogenase: C1M55_28050.
  D-Ribulose 5-phosphate <=> D-Xylulose 5-phosphate (R01529, EC 5.1.3.1). Catalysed by ribulose-phosphate 3-epimerase: rpe (C1M55_15045).
  D-Ribulose 1-phosphate <=> Glycerone phosphate + Glycolaldehyde (R12696, EC 4.1.2.17). Catalysed by L-fuculose-phosphate aldolase: C1M55_22410.
